NAD metabolism in Salmonella enterica subsp enterica serovar Agona str 01 O 05
Subsystem of AGORA2 Salmonella enterica subsp enterica serovar Agona str 01 O 05, a genome-scale metabolic model of Salmonella enterica subsp enterica serovar Agona str 01 O 05, version 2.01. It holds 20 reactions and 29 genes.

1. L-aspartate oxidase, EC 1.4.3.16
   L-aspartate + H2O + O2 → Hydrogen peroxide + Ammonium + Oxaloacetate  (cytosol)
   Genes: SA01_RS11560 or WP_000989185.1
   MetaNetX MNXR81763

2. L-aspartate oxidase, EC 1.4.3.16
   L-aspartate + Fumarate → H+ + Iminoaspartate + Succinate  (cytosol)

3. quinolinate synthase, EC 4.1.99.-
   Dihydroxyacetone phosphate + Iminoaspartate → 2 H2O + phosphate + quinolinate(2-)  (cytosol)
   Genes: SA01_RS25320
   MetaNetX MNXR84092

4. Nicotinate-Nucleotide Diphosphorylase (Carboxylating), EC 2.4.2.19
   2 H+ + 5-Phospho-alpha-D-ribose 1-diphosphate + quinolinate(2-) → CO2 + Nicotinate D-ribonucleotide + Diphosphate  (cytosol)
   Genes: SA01_RS08930 or WP_001292018.1
   Rhea 12736; KEGG R03348; MetaNetX MNXR101980

5. Nicotinate-Nucleotide Adenylyltransferase, EC 2.7.7.1, 2.7.7.18
   ATP + H+ + Nicotinate D-ribonucleotide → Deamino-NAD+ + Diphosphate  (cytosol)
   Genes: SA01_RS09620 or SA01_RS09620
   Rhea 22863; KEGG R03005; MetaNetX MNXR101978

6. NAD synthase (nh3), EC 6.3.1.5, 6.3.5.1
   ATP + Deamino-NAD+ + Ammonium → AMP + H+ + NAD+ + Diphosphate  (cytosol)
   Genes: SA01_RS19415 or WP_000970051.1
   Rhea 21191; KEGG R00189; MetaNetX MNXR101897

7. NAD Synthase (Glutamine-Hydrolysing), EC 6.3.5.1
   ATP + Deamino-NAD+ + L-glutamine + H2O → AMP + L-glutamate + H+ + NAD+ + Diphosphate  (cytosol)
   Genes: WP_000970051.1
   Rhea 24387; KEGG R00257; MetaNetX MNXR97678

8. Nicotinate-nucleotide dimethylbenzimidazole phosphoribosyltransferase, EC 2.4.2.21
   5,6-Dimethylbenzimidazole + Nicotinate D-ribonucleotide → N1-(5-Phospho-alpha-D-ribosyl)-5,6-dimethylbenzimidazole + H+ + Nicotinate  (cytosol)
   Genes: SA01_RS20825 or WP_001193986.1
   MetaNetX MNXR3837

9. NAPRTase, EC 2.4.2.11
   H+ + Nicotinate + 5-Phospho-alpha-D-ribose 1-diphosphate → Nicotinate D-ribonucleotide + Diphosphate  (cytosol)
   Genes: SA01_RS18995 or WP_000191407.1
   MetaNetX MNXR101910

10. Nicotinate D-Ribonucleotide Phosphohydrolase, EC 3.1.3.-, 3.1.3.5
   H2O + Nicotinate D-ribonucleotide → Nicotinate D-ribonucleoside + phosphate  (cytosol)
   Genes: SA01_RS21530 or SA01_RS16250 or SA01_RS23555
   Rhea 30938; KEGG R03346; MetaNetX MNXR102027

11. nucleotide phosphatase, EC 2.4.2.1
   H+ + Nicotinate + alpha-D-Ribose 1-phosphate ⇌ Nicotinate D-ribonucleoside + phosphate  (cytosol)
   Genes: SA01_RS23250 or (WP_001119748.1 or WP_000224864.1)
   MetaNetX MNXR3856

12. L-aspartate oxidase, EC 1.4.3.16
   L-aspartate + O2 → Hydrogen peroxide + H+ + Iminoaspartate  (cytosol)
   Genes: SA01_RS11560 or WP_000989185.1
   MetaNetX MNXR81767

13. NAD Kinase, EC 2.7.1.23
   ATP + NAD+ → ADP + H+ + NADP+  (cytosol)
   Genes: SA01_RS15625
   Rhea 18632; KEGG R00104; MetaNetX MNXR101882

14. NAD kinase (dTTP), EC 2.7.1.23
   dTTP + NAD+ → dTDP + H+ + NADP+  (cytosol)
   Genes: SA01_RS15625
   MetaNetX MNXR94325

15. NADP phosphatase, EC 3.1.3.-, 3.1.3.1, 3.1.3.2
   H2O + NADP+ → NAD+ + phosphate  (cytosol)
   Genes: WP_000830109.1

16. nicotinamide-nucleotide adenylyltransferase, EC 2.7.7.1, 2.7.7.18
   ATP + H+ + NMN → NAD+ + Diphosphate  (cytosol)
   Genes: SA01_RS23295 or SA01_RS09620
   Rhea 21363; KEGG R00137; MetaNetX MNXR95841

17. NMN phosphatase, EC 3.1.3.2
   ADP + H+ + NMN → ATP + N-Ribosylnicotinamide  (cytosol)
   Genes: SA01_RS23295 or SA01_RS23610
   MetaNetX MNXR4644

18. Purine-Nucleoside Phosphorylase, EC 2.4.2.-, 2.4.2.1
   phosphate + N-Ribosylnicotinamide ⇌ H+ + Nicotinamide + alpha-D-Ribose 1-phosphate  (cytosol)
   Genes: SA01_RS23250 or SA01_RS24265 or (WP_000224864.1 or WP_001119748.1)
   KEGG R02294; MetaNetX MNXR103048

19. nicotinamidase, EC 3.5.1.19
   H2O + Nicotinamide → Nicotinate + Ammonium  (cytosol)
   Genes: SA01_RS19500
   MetaNetX MNXR83458

20. NAD(P) transhydrogenase (B-specific), EC 1.6.1.1
   NAD+ + NADPH ⇌ NADH + NADP+  (cytosol)
   Genes: (WP_001120791.1 or SA01_RS21600) or SA01_RS15070 or (SA01_RS15075 or WP_000014056.1)
   MetaNetX MNXR3771

Genes: SA01_RS11560, WP_000989185.1, SA01_RS15625, WP_000830109.1, SA01_RS19415, WP_000970051.1, SA01_RS18995, WP_000191407.1, SA01_RS23295, SA01_RS09620, SA01_RS23610, SA01_RS19500, SA01_RS20825, WP_001193986.1, SA01_RS08930, WP_001292018.1, SA01_RS23250, WP_001119748.1, WP_000224864.1, SA01_RS21530, SA01_RS16250, SA01_RS23555, SA01_RS24265, SA01_RS25320, WP_001120791.1, SA01_RS21600, SA01_RS15070, SA01_RS15075, WP_000014056.1